# Cell division > DNA replication > organelle machinery > genome stability maintenance > regulatory protein (MSH1)

Organism: Cucumis sativus
Source: MapMan bin assignment (MapMan store resource 536)

Genes assigned to this bin (1):
- csav3_3g011610

Identifier: 13.1.6.8.5
Parent bin: Cell division > DNA replication > organelle machinery > genome stability maintenance
